Organism: Triticum aestivum
Source: MapMan bin assignment (PLAZA 5.0)

Genes assigned to this bin (6):
LOC123043265, LOC123051130, LOC123063506, LOC123072608, LOC123080796, LOC123187085

MapMan bin: Protein biosynthesis > translation initiation > Pre-Initiation Complex (PIC) module > eIF3 mRNA-to-PIC binding complex > component eIF3m
Identifier: 17.4.1.3.13
Parent bin: Protein biosynthesis > translation initiation > Pre-Initiation Complex (PIC) module > eIF3 mRNA-to-PIC binding complex
